Ubiquinone biosynthesis in Desemzia incerta EGm139

Genome GCF_030126965.1 (Bacilli); 1 of 9 orthologous groups present.

- AarF, Probable protein kinase of UbiI (COG0661): QNK01_RS00395 (WP_188204036.1, 531 aa)
Not found in this genome: UbiC (COG3161), UbiA (COG0382), UbiD (COG0043), UbiX (COG0163), UbiH (COG0654), UbiG (COG2227), COQ7 (COG2941), COQ4 (COG5031)
